Organism: Pseudobythopirellula maris. Proteins placed by automatic annotation (unreviewed entries).

Other members. Genes: efp (Mal64_13040, A0A5C5ZUX4)

Pathway: polypeptide chain elongation (protein biosynthesis) in Pseudobythopirellula maris.
